UDP-N-acetyl-alpha-D-glucosamine biosynthesis in Sphingomonas spermidinifaciens

Class: Nucleotide-sugar biosynthesis. Proteins placed by automatic annotation (unreviewed entries).

Sub-pathway: UDP-N-acetyl-alpha-D-glucosamine from N-acetyl-alpha-D-glucosamine 1-phosphate
Step 1 of 1: UDP-N-acetylglucosamine diphosphorylase (EC 2.7.7.23); glucosamine-1-phosphate N-acetyltransferase (EC 2.3.1.157). Genes: glmU (COC42_01480, A0A2A4B843)
  N-acetyl-alpha-D-glucosamine 1-phosphate + UTP + H(+) = UDP-N-acetyl-alpha-D-glucosamine + diphosphate [RHEA:13509]
  alpha-D-glucosamine 1-phosphate + acetyl-CoA = N-acetyl-alpha-D-glucosamine 1-phosphate + CoA + H(+) [RHEA:13725]
